Coenzyme metabolism > iron-sulfur cluster assembly machinery > mitochondrial ISC system > assembly phase > adrenodoxin oxidoreductase
Tripterygium wilfordii, MapMan bin assignment (PLAZA 5.0)

Identifier: 7.11.2.1.6
Parent bin: Coenzyme metabolism > iron-sulfur cluster assembly machinery > mitochondrial ISC system > assembly phase

Genes assigned to this bin (2):
- TWI60G0019
- TWI81G0001
